Pathway: Bacterial secretion system - Brucella abortus 2308
KEGG pathway bmf03070
Organism: Brucella abortus 2308 (Prokaryotes > Bacteria > Alphaproteobacteria > Brucella)
The steps and any description are KEGG's general ones. This genome's genes are matched to them by orthology.
Class: Environmental Information Processing > Membrane transport

[Genes]
  BAB1_0963: Outer membrane efflux protein [K12340]
  BAB1_1344: Acriflavin resistance protein:SecD/SecF/SecDF export membrane protein:SecF protein:SecD export membrane protein [K12257]
  BAB1_0910: Vacuolar H+-transporting two-sector ATPase, C subunit:Rhodopsin-like GPCR superfamily:Regulator of chromosome condensation, R... [K12257]
  secE (BAB1_1270): Protein secE/sec61-gamma protein:SecE subunit of protein translocation complex [K03073]
  BAB1_1160: Preprotein translocase SecG subunit [K03075]
  secY (BAB1_1235): C-5 cytosine-specific DNA methylase:SecY protein [K03076]
  BAB1_0909: YajC [K03210]
  BAB2_0986: 60 kDa inner membrane protein [K03217]
  BAB1_1946: SecA protein:ATP/GTP-binding site motif A (P-loop):SEC-C motif [K03070; EC 7.4.2.8]
  ftsY (BAB1_1934): GTP-binding signal recognition particle (SRP54) G-domain:ATP/GTP-binding site motif A (P-loop):AAA ATPase:Cell division trans... [K03110]
  secB (BAB1_2073): Bacterial protein export chaperone SecB [K03071]
  ffh (BAB1_1834): Disease resistance protein:GTP-binding signal recognition particle (SRP54) G-domain:ATP/GTP-binding site motif A (P-loop):AAA... [K03106; EC 3.6.5.4]
  BAB1_0901: Bacterial sec-independent translocation protein mttA/Hcf106:Twin-arginine translocation protein TatB:Twin-arginine translocat... [K03116]
  BAB1_0902: Proline-rich region:Proline-rich extensin:Bacterial sec-independent translocation protein mttA/Hcf106:Treacher Collins syndro... [K03117]
  tatC (BAB1_0903): Sec-independent periplasmic protein translocase [K03118]
  BAB2_0068: SLT domain [K03194]
  BAB2_0067: type IV secretion system protein VirB2 KO: [K03197]
  BAB2_0066: Type IV secretory pathway, VirB3-like [K03198]
  BAB2_0064: attachment mediating protein virB5 homolog KO: [K03200]
  BAB2_0062: type IV secretion system protein VirB7 KO: [K03202]
  BAB2_0060: Type IV secretion system CagX conjugation protein [K03204]
  BAB2_0063: Beta and gamma crystallin:Pollen allergen Poa pIX/Phl pVI, C-terminal:Sodium:dicarboxylate symporter:TrbL/VirB6 plasmid conju... [K03201]
  BAB2_0061: VirB8 [K03203]
  BAB2_0059: Glutelin:Proline-rich region:Bacterial conjugation TrbI-like protein [K03195]
  BAB2_0065: Shikimate kinase:ATP/GTP-binding site motif A (P-loop):CagE, TrbE, VirB family component of type IV transporter system [K03199; EC 7.4.2.8]
  BAB2_0058: Bacterial type II secretion system protein E:ATP/GTP-binding site motif A (P-loop):Sigma-54 factor interaction domain [K03196; EC 7.4.2.8]
